One subsystem of 131111.13 (emmamglass/PATHGENN), a genome-scale metabolic model of Schaalia turicensis: 27 reactions and 32 genes.
The model file names no subsystems; reactions are grouped by the subsystem or pathway that their identifiers have in BiGG, VMH, KEGG or MetaCyc, so a group may be only a fragment of its pathway.
The model names genes by KEGG entries, such as bbp:BBPR_1088. These are probably homologs, not this organism's own genes.

1. 2-Phospho-D-glycerate 2,3-phosphomutase, EC 5.4.2.1, 5.4.2.11, 5.4.2.12
   3-Phosphoglycerate ⇌ 2-Phospho-D-glycerate  (cytosol)
   Genes: bbp:BBPR_1088 or msc:BN69_2031 or dpu:SU48_08770 or air:NCTC12972_02125

2. 14-3-2-protein, EC 4.2.1.11
   2-Phospho-D-glycerate ⇌ H2O + Phosphoenolpyruvate  (cytosol)
   Genes: amy:ADJ76_01050

3. ATP:pyruvate 2-O-phosphotransferase, EC 2.7.1.40
   ADP + Phosphoenolpyruvate + H+ ⇌ ATP + Pyruvate  (cytosol)
   Genes: soo:FBF35_05625

4. pyruvate dehydrogenase E1 component alpha subunit, EC 1.2.4.1, 2.2.1.6, 4.1.1.1
   Pyruvate + TPP + H+ → CO2 + 2-Hydroxyethyl-ThPP  (cytosol)
   Genes: soo:FBF35_06855 or soo:FBF35_06850 or soo:FBF35_04795

5. 2-(alpha-Hydroxyethyl)thiamine diphosphate:lipoamide, EC 1.2.4.1
   Lipoamide + 2-Hydroxyethyl-ThPP ⇌ TPP + S-Acetyldihydrolipoamide  (cytosol)
   Genes: soo:FBF35_04795

6. DIHYDLIPACETRANS-RXN, EC 2.3.1.12
   Acetyl-CoA + Dihydrolipoamide ⇌ S-Acetyldihydrolipoamide + CoA  (cytosol)
   Genes: soo:FBF35_02255

7. (S)-Lactate:NAD+ oxidoreductase, EC 1.1.1.27
   L-Lactate + NAD ⇌ NADH + Pyruvate + H+  (cytosol)
   Genes: soo:FBF35_06645

8. pyruvate synthase, EC 1.2.7.-, 1.2.7.1
   CoA + Pyruvate + 2 Oxidizedferredoxin ⇌ CO2 + Acetyl-CoA + H+ + 2 Reducedferredoxin  (cytosol)
   Genes: air:NCTC12972_00898 or air:NCTC12972_00900 or air:NCTC12972_00899

9. Gtp:Oxaloacetate Carboxy-Lyase (Adding Gtp;Phosphoenolpyruvate-Forming), EC 4.1.1.32
   Oxaloacetate + GTP ⇌ CO2 + GDP + Phosphoenolpyruvate  (cytosol)
   Genes: amy:ADJ76_08670 or arca:HC352_02635

10. Protein-N(pai)-phosphohistidine:sugar N(pai)-phosphotransferase, EC 2.7.1.69
   Protein N-pros-phosphohistidine + ALPHA-D-GLUCOSE ⇌ Protein histidine + 6-O-phosphonato-alpha-D-glucopyranose  (cytosol)
   Genes: amq:AMETH_4166

11. Protein-N(pai)-phosphohistidine:sugar N(pai)-phosphotransferase, EC 2.7.1.69
   Salicin + Protein N-pros-phosphohistidine ⇌ Salicin-6P + Protein histidine  (cytosol)
   Genes: amq:AMETH_4166

12. Protein-N(pai)-phosphohistidine:sugar N(pai)-phosphotransferase, EC 2.7.1.69
   Ursin + Protein N-pros-phosphohistidine ⇌ Arbutin-6P + Protein histidine  (cytosol)
   Genes: amq:AMETH_4166

13. RXN-6182, EC 5.3.1.9
   6-O-phosphonato-alpha-D-glucopyranose ⇌ 6-O-phosphonato-beta-D-fructofuranose  (cytosol)
   Genes: vei:Veis_4222 or soo:FBF35_08275

14. 6-phosphofructokinase, EC 2.7.1.11
   ATP + 6-O-phosphonato-beta-D-fructofuranose ⇌ ADP + H+ + 1,6-di-O-phosphonato-beta-D-fructofuranose  (cytosol)
   Genes: soo:FBF35_08280

15. 1,6-Diphosphofructose aldolase, EC 4.1.2.13
   1,6-di-O-phosphonato-beta-D-fructofuranose ⇌ Glycerone-phosphate + Glyceraldehyde3-phosphate  (cytosol)
   Genes: actt:DDD63_10415

16. Triosephosphate Isomerase, EC 5.3.1.1
   Glyceraldehyde3-phosphate ⇌ Glycerone-phosphate  (cytosol)
   Genes: air:NCTC12972_00877

17. 3-phosphoglyceraldehyde dehydrogenase, EC 1.2.1.12, 1.2.1.59
   NAD + Phosphate + Glyceraldehyde3-phosphate ⇌ NADH + H+ + 1,3-Bisphospho-D-glycerate  (cytosol)
   Genes: actp:B6G06_04710

18. 3-PGK, EC 2.7.2.3
   ATP + 3-Phosphoglycerate ⇌ 1,3-Bisphospho-D-glycerate + ADP  (cytosol)
   Genes: soo:FBF35_05500

19. ATP:alpha-D-glucose 6-phosphotransferase, EC 2.7.1.1, 2.7.1.2
   ATP + ALPHA-D-GLUCOSE ⇌ ADP + H+ + 6-O-phosphonato-alpha-D-glucopyranose  (cytosol)
   Genes: atm:ANT_13270 or dca:Desca_2521

20. Enzyme N6-(Dihydrolipoyl)Lysine:Nad+ Oxidoreductase; Dihydrolipoyl Dehydrogenase, EC 1.8.1.4
   NAD + Dihydrolipoamide-E ⇌ NADH + H+ + Enzyme N6-(lipoyl)lysine  (cytosol)
   Genes: soo:FBF35_05065 or soo:FBF35_02260

21. Phosphoglucomutase, EC 5.4.2.2, 5.4.2.5
   Glucose-1-phosphate ⇌ D-glucose-6-phosphate  (cytosol)
   Genes: salx:SALLE_v1c03860 or soo:FBF35_09725

22. Glucose-6-Phosphate Isomerase, EC 5.1.3.15, 5.3.1.9
   D-glucose-6-phosphate ⇌ beta-D-Glucose 6-phosphate  (cytosol)
   Genes: vei:Veis_4222 or soo:FBF35_08275

23. Glucose-6-Phosphate Isomerase, EC 5.3.1.9
   beta-D-Glucose 6-phosphate ⇌ D-fructose-6-phosphate  (cytosol)
   Genes: vei:Veis_4222 or soo:FBF35_08275

24. Glucokinase, EC 2.7.1.1, 2.7.1.2
   ATP + beta-D-Glucose ⇌ ADP + H+ + beta-D-Glucose 6-phosphate  (cytosol)
   Genes: atm:ANT_13270 or dca:Desca_2521

25. ALCOHOL-DEHYDROG-RXN, EC 1.1.1.1, 1.1.1.71
   Ethanol + NAD ⇌ NADH + H+ + Acetaldehyde  (cytosol)
   Genes: mdx:BTO20_12475

26. Itp:Oxaloacetate Carboxy-Lyase (Adding Itp; Phosphoenolpyruvate-Forming), EC 4.1.1.32
   Oxaloacetate + ITP → CO2 + Phosphoenolpyruvate + IDP  (cytosol)
   Genes: amy:ADJ76_08670 or arca:HC352_02635

27. Aldose 1-epimerase, EC 5.1.3.3
   D-Glucose ⇌ beta-D-Glucose  (cytosol)
   Genes: soo:FBF35_04045

Subsystem: Glycolysis / Gluconeogenesis